L-cysteine biosynthesis in Lentzea albidocapillata

Class: Amino-acid biosynthesis. Proteins placed by automatic annotation (unreviewed entries).

Sub-pathway: L-cysteine from L-homocysteine and L-serine
Step 1 of 2: cystathionine beta-synthase (EC 4.2.1.22). Genes: SAMN05660733_08130 (A0A1W2FU06)
  L-homocysteine + L-serine = L,L-cystathionine + H2O [RHEA:10112]
